Riboflavin metabolism in Mus musculus
Subsystem of 10090 (GEMsforTrophicLevels), a genome-scale metabolic model of Mus musculus. It holds 6 reactions and 12 genes.

- FAD + H2O → AMP + FMN + 2 H+ in the cytosol. HMR_6509 (EC 3.6.1.9, 3.6.1.18), encoded by Enpp3 or Enpp1. PMID 11579996, 11946484, 1315502, 5636362, 8881717, 9211338.
- FMN + H2O → Pi + riboflavin in the cytosol. HMR_6507 (EC 3.1.3.2), encoded by Acp5 or Acp4 or Acp6 or Acp3 or Acp7 or Pxylp1. PMID 12623014, 14630025.
- ATP + riboflavin → ADP + FMN + H+ in the cytosol. HMR_6506 (EC 2.7.1.26), encoded by Rfk. PMID 12623014, 14630025.
- ATP + FMN + H+ → FAD + PPi in the cytosol. HMR_6508 (EC 2.7.7.2), encoded by Flad1 or Lenep. PMID 16643857, 2157358, 6298797.
- FAD + H+ + NADH → FADH2 + NAD+ in the cytosol. HMR_6510 (EC 1.5.1.38), no gene assigned. PMID 10620517.
- FAD + H+ + NADPH → FADH2 + NADP+ in the cytosol. HMR_6511 (EC 1.5.1.30), encoded by Blvrb. PMID 10620517.

Genes: Rfk, Acp5, Acp4, Acp6, Acp3, Acp7, Pxylp1, Flad1, Lenep, Enpp3, Enpp1, Blvrb